A KEGG organism pathway
Organism: Desulfurococcus mucosus (Prokaryotes > Archaea > Thermoproteota > Desulfurococcus)
The steps and any description are KEGG's general ones. This genome's genes are matched to them by orthology.
Only part of this genome's gene assignments is listed here.

Reactions
Acetoacetyl-CoA => Acetyl-CoA. 2 Acetyl-CoA <=> CoA + Acetoacetyl-CoA (R00238, EC 2.3.1.9). Catalysed by acetyl-CoA C-acetyltransferase: Desmu_0383.

This pathway is Benzoate degradation - Desulfurococcus mucosus.
KEGG pathway dmu00362
Class: Metabolism > Xenobiotics biodegradation and metabolism
